Pathway: Phenylalanine, tyrosine and tryptophan biosynthesis - Enterobacter hormaechei subsp. hormaechei
KEGG pathway eclz00400
Organism: Enterobacter hormaechei subsp. hormaechei (Prokaryotes > Bacteria > Enterobacteria > Enterobacter)
The steps and any description are KEGG's general ones. This genome's genes are matched to them by orthology.
Class: Metabolism > Amino acid metabolism

## Shikimate pathway, phosphoenolpyruvate + erythrose-4P => chorismate (module M00022, complete in this genome)
Step 1: Phosphoenolpyruvate + D-Erythrose 4-phosphate => 2-Dehydro-3-deoxy-D-arabino-heptonate 7-phosphate. Phosphoenolpyruvate + D-Erythrose 4-phosphate + H2O <=> 2-Dehydro-3-deoxy-D-arabino-heptonate 7-phosphate + Orthophosphate (R01826, EC 2.5.1.54). Catalysed by 3-deoxy-7-phosphoheptulonate synthase: LI64_06890, LI64_09300, LI64_16060.
Step 2: 2-Dehydro-3-deoxy-D-arabino-heptonate 7-phosphate => 3-Dehydroquinate. 2-Dehydro-3-deoxy-D-arabino-heptonate 7-phosphate <=> 3-Dehydroquinate + Orthophosphate (R03083, EC 4.2.3.4). Catalysed by 3-dehydroquinate synthase: aroB (LI64_19995).
Step 3: 3-Dehydroquinate <=> 3-Dehydroshikimate. 3-Dehydroquinate <=> 3-Dehydroshikimate + H2O (R03084, EC 4.2.1.10). Catalysed by 3-dehydroquinate dehydratase II: LI64_19430.
Step 4: 3-Dehydroshikimate <=> Shikimate. Shikimate + NADP+ <=> 3-Dehydroshikimate + NADPH + H+ (R02413, EC 1.1.1.25). Catalysed by shikimate dehydrogenase: LI64_19545.
Step 5: Shikimate => Shikimate 3-phosphate. ATP + Shikimate <=> ADP + Shikimate 3-phosphate (R02412, EC 2.7.1.71). Catalysed by shikimate kinase: LI64_04810, aroK (LI64_20000).
Step 6: Shikimate 3-phosphate <=> 5-O-(1-Carboxyvinyl)-3-phosphoshikimate. Phosphoenolpyruvate + Shikimate 3-phosphate <=> Orthophosphate + 5-O-(1-Carboxyvinyl)-3-phosphoshikimate (R03460, EC 2.5.1.19). Catalysed by 3-phosphoshikimate 1-carboxyvinyltransferase: LI64_07815.
Step 7: 5-O-(1-Carboxyvinyl)-3-phosphoshikimate => Chorismate. 5-O-(1-Carboxyvinyl)-3-phosphoshikimate <=> Chorismate + Orthophosphate (R01714, EC 4.2.3.5). Catalysed by chorismate synthase: LI64_15020.

## Tryptophan biosynthesis, chorismate => tryptophan (module M00023, complete in this genome)
Step 1: Chorismate => Anthranilate. Chorismate + Ammonia <=> Anthranilate + Pyruvate + H2O (R00985, EC 4.1.3.27). Catalysed by anthranilate synthase component I: LI64_12085; anthranilate synthase/phosphoribosyltransferase: LI64_12090. Alternatively: Chorismate + L-Glutamine <=> Anthranilate + Pyruvate + L-Glutamate (R00986, EC 4.1.3.27). Catalysed by anthranilate synthase component I: LI64_12085; anthranilate synthase/phosphoribosyltransferase: LI64_12090.
Step 2: Anthranilate <=> N-(5-Phospho-D-ribosyl)anthranilate. N-(5-Phospho-D-ribosyl)anthranilate + Diphosphate <=> Anthranilate + 5-Phospho-alpha-D-ribose 1-diphosphate (R01073, EC 2.4.2.18). Catalysed by anthranilate synthase/phosphoribosyltransferase: LI64_12090.
Step 3: N-(5-Phospho-D-ribosyl)anthranilate <=> 1-(2-Carboxyphenylamino)-1-deoxy-D-ribulose 5-phosphate (R03509, EC 5.3.1.24). Catalysed by indole-3-glycerol phosphate synthase / phosphoribosylanthranilate isomerase: LI64_12095.
Step 4: 1-(2-Carboxyphenylamino)-1-deoxy-D-ribulose 5-phosphate <=> Indoleglycerol phosphate. 1-(2-Carboxyphenylamino)-1-deoxy-D-ribulose 5-phosphate <=> Indoleglycerol phosphate + CO2 + H2O (R03508, EC 4.1.1.48). Catalysed by indole-3-glycerol phosphate synthase / phosphoribosylanthranilate isomerase: LI64_12095.
Step 5: Indoleglycerol phosphate <=> L-Tryptophan. L-Serine + Indoleglycerol phosphate <=> L-Tryptophan + D-Glyceraldehyde 3-phosphate + H2O (R02722, EC 4.2.1.20). Catalysed by tryptophan synthase alpha chain: LI64_12105; tryptophan synthase beta chain: LI64_12100.

## Phenylalanine biosynthesis, chorismate => phenylpyruvate => phenylalanine (module M00024, complete in this genome)
Step 1: Chorismate <=> Prephenate (R01715, EC 5.4.99.5). Catalysed by chorismate mutase / prephenate dehydratase: pheA (LI64_16045); chorismate mutase / prephenate dehydrogenase: tyrA (LI64_16055).
Step 2: Prephenate => Phenylpyruvate. Prephenate <=> Phenylpyruvate + H2O + CO2 (R01373, EC 4.2.1.51). Catalysed by chorismate mutase / prephenate dehydratase: pheA.
Step 3: Phenylpyruvate <=> L-Phenylalanine. L-Phenylalanine + 2-Oxoglutarate <=> Phenylpyruvate + L-Glutamate (R00694, EC 2.6.1.1, 2.6.1.57, 2.6.1.9). Catalysed by aspartate aminotransferase: LI64_07910; histidinol-phosphate aminotransferase: LI64_13805; aromatic-amino-acid transaminase: LI64_01725.

## Tyrosine biosynthesis, chorismate => HPP => tyrosine (module M00025, complete in this genome)
Step 1: Chorismate <=> Prephenate. Reaction R01715 (pheA, tyrA), as in step 1 of module M00024.
Step 2: Prephenate <=> 3-(4-Hydroxyphenyl)pyruvate. Prephenate + NAD+ <=> 3-(4-Hydroxyphenyl)pyruvate + CO2 + NADH + H+ (R01728, EC 1.3.1.12). Catalysed by chorismate mutase / prephenate dehydrogenase: tyrA.
Step 3: 3-(4-Hydroxyphenyl)pyruvate <=> L-Tyrosine. L-Tyrosine + 2-Oxoglutarate <=> 3-(4-Hydroxyphenyl)pyruvate + L-Glutamate (R00734, EC 2.6.1.1, 2.6.1.57, 2.6.1.9). Catalysed by aspartate aminotransferase: LI64_07910; histidinol-phosphate aminotransferase: LI64_13805; aromatic-amino-acid transaminase: LI64_01725.

## Further reactions
* Prephenate => L-Arogenate. Oxaloacetate + L-Arogenate <=> L-Aspartate + Prephenate (R01731, EC 2.6.1.57). Catalysed by aromatic-amino-acid transaminase: LI64_01725.
* L-Arogenate => L-Phenylalanine. L-Arogenate <=> L-Phenylalanine + H2O + CO2 (R00691, EC 4.2.1.51). Catalysed by chorismate mutase / prephenate dehydratase: pheA.
* Shikimate <=> 3-Dehydroshikimate. Shikimate + PQQ <=> 3-Dehydroshikimate + PQQH2 (R02415, EC 1.1.5.8). Catalysed by quinate dehydrogenase (quinone): LI64_09950.
* Indoleglycerol phosphate <=> Indole. Indoleglycerol phosphate <=> Indole + D-Glyceraldehyde 3-phosphate (R02340, EC 4.2.1.20). Catalysed by tryptophan synthase alpha chain: LI64_12105; tryptophan synthase beta chain: LI64_12100.
* Indole => L-Tryptophan. L-Serine + Indole <=> L-Tryptophan + H2O (R00674, EC 4.2.1.20). Catalysed by tryptophan synthase alpha chain: LI64_12105; tryptophan synthase beta chain: LI64_12100.
* Quinate <=> 3-Dehydroquinate. Quinate + PQQ <=> PQQH2 + 3-Dehydroquinate (R01873, EC 1.1.5.8). Catalysed by quinate dehydrogenase (quinone): LI64_09950.

## Compounds on the reference map, across all species
Phosphoenolpyruvate; L-Tryptophan; L-Phenylalanine; L-Tyrosine; Anthranilate; 5-Phospho-alpha-D-ribose 1-diphosphate; Phenylpyruvate; 3,4-Dihydroxybenzoate; Chorismate; Prephenate; D-Erythrose 4-phosphate; Quinate; D-Fructose 1,6-bisphosphate; L-Aspartate 4-semialdehyde; Indole; Shikimate; 3-Hydroxybenzoate; L-Arogenate; 3-Dehydroquinate; D-Fructose 1-phosphate; 3-(4-Hydroxyphenyl)pyruvate; 5-O-(1-Carboxyvinyl)-3-phosphoshikimate; 1-(2-Carboxyphenylamino)-1-deoxy-D-ribulose 5-phosphate; 3-Dehydroshikimate; Shikimate 3-phosphate; Indoleglycerol phosphate; N-(5-Phospho-D-ribosyl)anthranilate; 2-Dehydro-3-deoxy-D-arabino-heptonate 7-phosphate; 6-Deoxy-5-ketofructose 1-phosphate; 2-Amino-3,7-dideoxy-D-threo-hept-6-ulosonic acid; L-Homophenylalanine; 2-Oxo-4-phenylbutyric acid; 2-Benzylmalic acid; 3-Benzylmalic acid; (4R,5R)-4,5-Dihydroxycyclohexa-1(6),2-diene-1-carboxylate

## Modules complete in this genome
* Shikimate pathway, phosphoenolpyruvate + erythrose-4P => chorismate (M00022)
* Tryptophan biosynthesis, chorismate => tryptophan (M00023)
* Phenylalanine biosynthesis, chorismate => phenylpyruvate => phenylalanine (M00024)
* Tyrosine biosynthesis, chorismate => HPP => tyrosine (M00025)

## Related pathways
* Glycolysis / Gluconeogenesis; Pentose phosphate pathway; Ubiquinone and other terpenoid-quinone biosynthesis; Tyrosine metabolism; Phenylalanine metabolism; Benzoate degradation; Tryptophan metabolism; Carbon fixation by Calvin cycle; Folate biosynthesis; Biosynthesis of siderophore group nonribosomal peptides
